Minicystis-rosea (paromita98/RECONSTRUCTION-OF-GENOME-SCALE-METABOLIC-MODEL): pyruvate fermentation to butanol II (engineered)
Organism: Minicystis rosea
25 reactions and 12 genes.

1. Acetyl-CoA:acetyl-CoA C-acetyltransferase, EC 2.3.1.16, 2.3.1.9
   2 Acetyl-CoA ⇌ CoA + Acetoacetyl-CoA  (cytosol)
   Genes: NZ_CP016211_1_11582027_11580825 or NZ_CP016211_1_11746248_11747453 or NZ_CP016211_1_11976313_11975165 or NZ_CP016211_1_12117659_12118888 or NZ_CP016211_1_13986125_13987357 or NZ_CP016211_1_3589610_3588408 or NZ_CP016211_1_3790429_3789248

2. (S)-3-Hydroxybutanoyl-CoA:NAD+ oxidoreductase, EC 1.1.1.35
   NAD + (S)-3-Hydroxybutyryl-CoA ⇌ H+ + NADH + Acetoacetyl-CoA  (cytosol)
   Genes: NZ_CP016211_1_11580693_11578555 or NZ_CP016211_1_3588381_3586222

3. butanal:NAD+ oxidoreductase (CoA-acylating), EC 1.2.1.10
   NAD + CoA + Butanal ⇌ H+ + NADH + Butyryl-CoA  (cytosol)
   Genes: NZ_CP016211_1_5021312_5022634

4. butanoyl-CoA:acetyl-CoA C-butanoyltransferase, EC 2.3.1.16, 2.3.1.9
   Acetyl-CoA + Butyryl-CoA ⇌ CoA + 3-Oxohexanoyl-CoA  (cytosol)
   Genes: NZ_CP016211_1_11582027_11580759 or NZ_CP016211_1_11746263_11747450

5. (S)-Hydroxyhexanoyl-CoA:NAD+ oxidoreductase, EC 1.1.1.35
   NAD + (S)-Hydroxyhexanoyl-CoA ⇌ H+ + NADH + 3-Oxohexanoyl-CoA  (cytosol)
   Genes: NZ_CP016211_1_11580693_11578555 or NZ_CP016211_1_3588381_3586222

6. (S)-3-Hydroxybutanoyl-CoA hydro-lyase, EC 4.2.1.55
   (S)-3-Hydroxybutyryl-CoA ⇌ H2O + Crotonyl-CoA  (cytosol)

7. (3R)-3-Hydroxybutanoyl-CoA hydro-lyase, EC 4.2.1.55
   (R)-3-Hydroxybutanoyl-CoA ⇌ H2O + Crotonyl-CoA  (cytosol)

8. rxn03874, EC 4.2.1.55
   H+ + H2O + Crotonyl-CoA ⇌ 3-Hydroxybutanoyl-CoA  (cytosol)

9. (S)-3-Hydroxyhexadecanoyl-CoA:NAD+ oxidoreductase, EC 1.1.1.35
   NAD + (S)-3-Hydroxyhexadecanoyl-CoA ⇌ H+ + NADH + 3-Oxopalmitoyl-CoA  (cytosol)
   Genes: NZ_CP016211_1_11580693_11578555 or NZ_CP016211_1_3588381_3586222

10. (S)-3-Hydroxydodecanoyl-CoA:NAD+ oxidoreductase, EC 1.1.1.35
   NAD + (S)-3-Hydroxydodecanoyl-CoA ⇌ H+ + NADH + 3-Oxododecanoyl-CoA  (cytosol)
   Genes: NZ_CP016211_1_11580693_11578555 or NZ_CP016211_1_3588381_3586222

11. (S)-Hydroxydecanoyl-CoA:NAD+ oxidoreductase, EC 1.1.1.35
   NAD + (S)-Hydroxydecanoyl-CoA ⇌ H+ + NADH + 3-Oxodecanoyl-CoA  (cytosol)
   Genes: NZ_CP016211_1_11580693_11578555 or NZ_CP016211_1_3588381_3586222

12. (S)-Hydroxyoctanoyl-CoA:NAD+ oxidoreductase, EC 1.1.1.35
   NAD + (S)-Hydroxyoctanoyl-CoA ⇌ H+ + NADH + 3-Oxooctanoyl-CoA  (cytosol)
   Genes: NZ_CP016211_1_11580693_11578555 or NZ_CP016211_1_3588381_3586222

13. 3alpha,7alpha,24-trihydroxy-5beta-cholestanoyl-CoA:NAD+ oxidoreductase, EC 1.1.1.35
   NAD + 3alpha,7alpha,24-Trihydroxy-5beta-cholestanoyl-CoA ⇌ H+ + NADH + 3alpha,7alpha-Dihydroxy-5beta-24-oxocholestanoyl-CoA  (cytosol)
   Genes: NZ_CP016211_1_11580693_11578555 or NZ_CP016211_1_3588381_3586222

14. 3alpha,7alpha,12alpha,24-tetrahydroxy-5beta-cholestanoyl-CoA:NAD+ oxidoreductase, EC 1.1.1.35
   NAD + 3alpha,7alpha,12alpha,24-Tetrahydroxy-5beta-cholestanoyl-CoA ⇌ H+ + NADH + 3alpha,7alpha,12alpha-Trihydroxy-5beta-24-oxocholestanoyl-CoA  (cytosol)
   Genes: NZ_CP016211_1_11580693_11578555 or NZ_CP016211_1_3588381_3586222

15. 3alpha,7alpha,12alpha,24-tetrahydroxy-5beta-cholestanoyl-CoA:NAD+ oxidoreductase, EC 1.1.1.35
   NAD + (24R,25R)-3alpha,7alpha,12alpha,24-Tetrahydroxy-5beta-cholestan-26- oyl-CoA ⇌ H+ + NADH + 3alpha,7alpha,12alpha-Trihydroxy-5beta-24-oxocholestanoyl-CoA  (cytosol)
   Genes: NZ_CP016211_1_11580693_11578555 or NZ_CP016211_1_3588381_3586222

16. (3S)-3-Hydroxyacyl-CoA:NAD+ oxidoreductase, EC 1.1.1.35
   NAD + (Hydroxymethylphenyl)succinyl-CoA ⇌ H+ + NADH + Benzoylsuccinyl-CoA  (cytosol)
   Genes: NZ_CP016211_1_11580693_11578555 or NZ_CP016211_1_3588381_3586222

17. (S)-3-hydroxyacyl-CoA:NAD+ oxidoreductase, EC 1.1.1.35
   H+ + NADH + 3-Oxoadipyl-CoA → NAD + (3S)-3-Hydroxyadipyl-CoA  (cytosol)
   Genes: NZ_CP016211_1_11580693_11578555 or NZ_CP016211_1_3588381_3586222

18. (3S)-3-Hydroxyacyl-CoA:NAD+ oxidoreductase, EC 1.1.1.35
   NAD + (S)-3-Hydroxyacyl-CoA ⇌ H+ + NADH + 3-Oxoacyl-CoA  (cytosol)
   Genes: NZ_CP016211_1_11580693_11578555 or NZ_CP016211_1_3588381_3586222

19. (S)-3-Hydroxytetradecanoyl-CoA:NAD+ oxidoreductase, EC 1.1.1.35
   H+ + NADH + 3-Oxotetradecanoyl-CoA → NAD + (S)-3-Hydroxytetradecanoyl-CoA  (cytosol)
   Genes: NZ_CP016211_1_11580693_11578555 or NZ_CP016211_1_3588381_3586222

20. rxn07680, EC 1.1.1.35
   NAD + 3-Hydroxy-OPC8-CoA ⇌ H+ + NADH + 3-Oxo-OPC8-CoA  (cytosol)
   Genes: NZ_CP016211_1_11580693_11578555 or NZ_CP016211_1_3588381_3586222

21. rxn07684, EC 1.1.1.35
   NAD + 3-Hydroxy-OPC6-CoA ⇌ H+ + NADH + 3-Oxo-OPC6-CoA  (cytosol)
   Genes: NZ_CP016211_1_11580693_11578555 or NZ_CP016211_1_3588381_3586222

22. rxn07688, EC 1.1.1.35
   NAD + 3-Hydroxy-OPC4-CoA ⇌ H+ + NADH + 3-Oxo-OPC4-CoA  (cytosol)
   Genes: NZ_CP016211_1_11580693_11578555 or NZ_CP016211_1_3588381_3586222

23. 3-hydroxy-5-methylhex-4-enoyl-CoA:NAD+ oxidoreductase, EC 1.1.1.35
   NAD + 3-Hydroxy-5-methylhex-4-enoyl-CoA ⇌ H+ + NADH + 5-Methyl-3-oxo-4-hexenoyl-CoA  (cytosol)
   Genes: NZ_CP016211_1_11580693_11578555 or NZ_CP016211_1_3588381_3586222

24. 3-hydroxyacyl-CoA dehydrogenase (3-oxooctadecanoyl-CoA), EC 1.1.1.35
   NAD + (S)-3-Hydroxyoctadecanoyl-CoA → H+ + NADH + 3-Oxostearoyl-CoA  (cytosol)
   Genes: NZ_CP016211_1_11580693_11578555 or NZ_CP016211_1_3588381_3586222

25. 3-Hydroxy-2-methylpropanoate:NAD+ oxidoreductase, EC 1.1.1.35
   NAD + (2R)-3-hydroxy-2-methylpropanoate ⇌ H+ + NADH + (2S)-2-methyl-3-oxopropanoate  (cytosol)
   Genes: NZ_CP016211_1_11580693_11578555 or NZ_CP016211_1_3588381_3586222

Genes: NZ_CP016211_1_11582027_11580825, NZ_CP016211_1_11746248_11747453, NZ_CP016211_1_11976313_11975165, NZ_CP016211_1_12117659_12118888, NZ_CP016211_1_13986125_13987357, NZ_CP016211_1_3589610_3588408, NZ_CP016211_1_3790429_3789248, NZ_CP016211_1_5021312_5022634, NZ_CP016211_1_11582027_11580759, NZ_CP016211_1_11746263_11747450, NZ_CP016211_1_11580693_11578555, NZ_CP016211_1_3588381_3586222